MapMan bin: Protein homeostasis > ubiquitin-proteasome system > ubiquitin-fold protein deconjugation > UFM deconjugation
Species: Quercus lobata
Database: MapMan bin assignment (PLAZA 5.0)
Identifier: 19.2.3.4
Parent bin: Protein homeostasis > ubiquitin-proteasome system > ubiquitin-fold protein deconjugation
Child terms with annotated genes: Protein homeostasis > ubiquitin-proteasome system > ubiquitin-fold protein deconjugation > UFM deconjugation > UFM1-specific protease (1)

Protein homeostasis > ubiquitin-proteasome system > ubiquitin-fold protein deconjugation > UFM deconjugation > UFM1-specific protease (1):
- LOC115963931 (Peptidase C78, ubiquitin fold modifier-specific peptidase 1/ 2)
